EMBL GEMs Terrimicrobium sacchariphilum NM 5: Inorganic Ion Transport and Metabolism
Organism: Terrimicrobium sacchariphilum NM 5
29 reactions and 24 genes.
The model file names no subsystems; reactions are grouped by the subsystem or pathway that their identifiers have in BiGG, VMH, KEGG or MetaCyc, so a group may be only a fragment of its pathway.

reaction | equation | compartment | EC | gene rule | PMID
CLt3_2pp: Chloride transport out via proton antiport (2:1) (periplasm) | H+ [cytosol] + 2 Chloride [periplasm] -> 2 Chloride [cytosol] + H+ [periplasm] | several | - | WP_075079562.1 | -
CPGNR3: Coprogen(Fe(III)) reductase | 2 Coprogen + Reduced riboflavin -> 2 Coprogen unloaded (no Fe(III)) + 2 Fe2+ + 2 H+ + Riboflavin | cytosol | - | - | -
CPGNUtpp: Coprogen unloaded secretion | Coprogen unloaded (no Fe(III)) [cytosol] + H+ [periplasm] -> H+ [cytosol] + Coprogen unloaded (no Fe(III)) [periplasm] | several | - | - | -
CPGNUtex: Coprogen unloaded secretion (extracellular) | Coprogen unloaded (no Fe(III)) [periplasm] + H+ [periplasm] -> H+ [cytosol] + Coprogen unloaded (no Fe(III)) [extracellular space] | several | - | - | -
FE2t3pp: Iron (Fe+2) transport out via proton antiport (periplasm) | Fe2+ [cytosol] + H+ [periplasm] -> H+ [cytosol] + Fe2+ [periplasm] | several | - | WP_075080075.1 | -
FE2abcpp: Iron (II) transport via ABC system (periplasm) | ATP [cytosol] + H2O [cytosol] + Fe2+ [periplasm] -> ADP [cytosol] + Fe2+ [cytosol] + H+ [cytosol] + Phosphate [cytosol] | several | - | WP_075079451.1 or WP_084400537.1 | -
CU2abcpp: Copper (Cu+2) ABC transporter (periplasm) | ATP [cytosol] + Cu2+ [cytosol] + H2O [cytosol] -> ADP [cytosol] + H+ [cytosol] + Phosphate [cytosol] + Cu2+ [periplasm] | several | 3.6.3.4 | WP_084400330.1 | -
ENTERES: Enterochelin Esterase | Enterochelin + 3 H2O -> 3 2,3-dihydroxybenzoylserine + 3 H+ | cytosol | 3.1.1 | - | -
FDMO2: FMNH2-dependent monooxygenase (methanesulfonate) | Reduced FMN + Methanesulfonate + O2 -> Formaldehyde + FMN + H+ + H2O + Sulfite | cytosol | 1.14.14.5 | - | -
FEROXEFER3: Ferrioxamine Fe III reduction and offloading | Reduced riboflavin + 2 Ferrioxamine-E-fe -> 2 Fe2+ + 2 H+ + Riboflavin + 2 Ferrioxamine-E | cytosol | - | - | -
MN2t3pp: Manganese (Mn+2) transport out via proton antiport (periplasm) | Mn2+ [cytosol] + H+ [periplasm] -> H+ [cytosol] + Mn2+ [periplasm] | several | - | WP_075077555.1 or WP_075080075.1 | -
MOBDabcpp: Molybdate transport via ABC system (periplasm) | ATP [cytosol] + H2O [cytosol] + Molybdate [periplasm] -> ADP [cytosol] + H+ [cytosol] + Molybdate [cytosol] + Phosphate [cytosol] | several | 3.6.3.29 | WP_075079491.1 and WP_075079492.1 and WP_075079493.1 and WP_084400695.1 | -
NAt3pp: Sodium transport out via proton antiport (cytoplasm to periplasm) | Sodium [cytosol] + H+ [periplasm] -> H+ [cytosol] + Sodium [periplasm] | several | - | WP_075078267.1 or WP_075078814.1 | -
NH4tpp: Ammonia reversible transport (periplasm) | Ammonium [periplasm] <-> Ammonium [cytosol] | several | - | WP_075078747.1 (can also be spontaneous) | -
PIt2rpp: Phosphate reversible transport via symport (periplasm) | H+ [periplasm] + Phosphate [periplasm] <-> H+ [cytosol] + Phosphate [cytosol] | several | - | WP_084400262.1 | -
SO4t2pp: Sulfate transport in via proton symport (periplasm to cytoplasm) | H+ [periplasm] + Sulfate [periplasm] -> H+ [cytosol] + Sulfate [cytosol] | several | - | WP_084400312.1 | -
SULabcpp: Sulfate transport via ABC system (periplasm) | ATP [cytosol] + H2O [cytosol] + Sulfate [periplasm] -> ADP [cytosol] + H+ [cytosol] + Phosphate [cytosol] + Sulfate [cytosol] | several | 3.6.3.25 | WP_075079491.1 and WP_075079492.1 and WP_075079493.1 and WP_084400695.1 | -
TSULabcpp: Thiosulfate transport via ABC system (periplasm) | ATP [cytosol] + H2O [cytosol] + Thiosulfate [periplasm] -> ADP [cytosol] + H+ [cytosol] + Phosphate [cytosol] + Thiosulfate [cytosol] | several | 3.6.3.25 | WP_075079491.1 and WP_075079492.1 and WP_075079493.1 and WP_084400695.1 | -
ZN2t3pp: Zinc (Zn+2) transport out via proton antiport (periplasm) | Zinc [cytosol] + H+ [periplasm] -> H+ [cytosol] + Zinc [periplasm] | several | - | WP_075077555.1 or WP_075080075.1 | -
CD2t3pp: Cadmium (Cd+2) transport out via proton antiport (periplasm) | Cadmium [cytosol] + H+ [periplasm] -> H+ [cytosol] + Cadmium [periplasm] | several | - | WP_075077555.1 or WP_075080075.1 | -
CD2tpp: Cadmium (+2) transport in via permease (no H+) | Cadmium [periplasm] -> Cadmium [cytosol] | several | - | - | -
COBALT2abcpp: Cobalt (Co+2) ABC transporter (periplasm) | ATP [cytosol] + Co2+ [cytosol] + H2O [cytosol] -> ADP [cytosol] + H+ [cytosol] + Phosphate [cytosol] + Co2+ [periplasm] | several | - | WP_084400521.1 | -
COBALT2tpp: Cobalt transport in via permease (no H+) | Co2+ [periplasm] -> Co2+ [cytosol] | several | - | WP_084400285.1 | -
COBALT2t3pp: Cobalt (Co+2) transport out via proton antiport (periplasm) | Co2+ [cytosol] + H+ [periplasm] -> H+ [cytosol] + Co2+ [periplasm] | several | - | WP_075077555.1 or WP_075080075.1 | -
Kabcpp: Potassium ABC transporter (periplasm) | ATP [cytosol] + H2O [cytosol] + Potassium [periplasm] -> ADP [cytosol] + H+ [cytosol] + Potassium [cytosol] + Phosphate [cytosol] | several | 3.6.3.12 | WP_075080964.1 and WP_075080965.1 and WP_075080966.1 | -
Kt3pp: Potassium transport out via proton antiport (periplasm) | Potassium [cytosol] + H+ [periplasm] -> H+ [cytosol] + Potassium [periplasm] | several | - | WP_075078814.1 or WP_075081169.1 or WP_075081332.1 or WP_084400257.1 | -
Kt2pp: Potassium transport in via proton symport (periplasm) | H+ [periplasm] + Potassium [periplasm] -> H+ [cytosol] + Potassium [cytosol] | several | - | WP_075078770.1 or WP_084400257.1 | -
NI2t3pp: Nickle (Ni+2) transport out via proton antiport (periplasm) | Nickel [cytosol] + H+ [periplasm] -> H+ [cytosol] + Nickel [periplasm] | several | - | WP_075077555.1 or WP_075080075.1 | -
NI2tpp: Nickel (+2) transport in via permease (no H+) | Nickel [periplasm] -> Nickel [cytosol] | several | - | - | -